Pathway: Two-component system - Xylanibacter ruminicola
KEGG pathway pru02020
Organism: Xylanibacter ruminicola (Prokaryotes > Bacteria > Bacteroidota > Xylanibacter)
The steps and any description are KEGG's general ones. This genome's genes are matched to them by orthology.
Class: Environmental Information Processing > Signal transduction

Two-component signal transduction systems enable bacteria to sense, respond, and adapt to changes in their environment or in their intracellular state. Each two-component system consists of a sensor protein-histidine kinase (HK) and a response regulator (RR). In the prototypical two-component pathway, the sensor HK phosphorylates its own conserved His residue in response to a signal(s) in the environment. Subsequently, the phosphoryl group of HK is transferred onto a specific Asp residue on the RR. The activated RR can then effect changes in cellular physiology, often by regulating gene expression. Two-component pathways thus often enable cells to sense and respond to stimuli by inducing changes in transcription.

Interactions and regulation (reference wiring, genes placed by orthology)
* Orthophosphate is linked to rprX/PRU_2319 [phoR] (relation type not given).

Genes
* rprX (PRU_0614): sensor histidine kinase RprX [K07636; EC 2.7.13.3]
* PRU_2319: sensor histidine kinase [K07636; EC 2.7.13.3]
* dnaA (PRU_1283): chromosomal replication initiator protein DnaA [K02313]
* PRU_1817: putative D-alanyl-D-alanine dipeptidase [K08641; EC 3.4.13.22]
* PRU_2935: sensor histidine kinase [K13532; EC 2.7.13.3]
* dcuB (PRU_1070): anaerobic C4-dicarboxylate membrane transporter DcuB [K07792]
* PRU_1975: nitrogen regulatory protein P-II [K04751]
* glnA_1 (PRU_1416): glutamine synthetase, type III [K01915; EC 6.3.1.2]
* glnA_2 (PRU_1957): glutamine synthetase, type III [K01915; EC 6.3.1.2]
* PRU_2071: putative glutamine synthetase [K01915; EC 6.3.1.2]
* rpoN (PRU_2855): RNA polymerase sigma-54 factor [K03092]
* PRU_2348: putative methyl-accepting chemotaxis protein [K03406]
* PRU_0658: glutaminase [K01425; EC 3.5.1.2]
* PRU_1261: putative cytochrome d ubiquinol oxidase, subunit I [K00425; EC 7.1.1.7]
* cydB (PRU_1262): cytochrome d ubiquinol oxidase, subunit II [K00426; EC 7.1.1.7]
* PRU_1930: outer membrane efflux protein [K12340]
* PRU_0500: outer membrane efflux protein [K12340]
* PRU_1987: outer membrane efflux protein [K12340]
* PRU_0267: outer membrane efflux protein [K12340]
* PRU_2056: outer membrane efflux protein [K12340]
* PRU_1779: lipoprotein, polysaccharide biosynthesis/export family [K01991]
* PRU_1330: polysaccharide export protein, outer membrane auxiliary (OMA) family [K01991]
* PRU_0901: putative low molecular weight phosphotyrosine protein phosphatase [K25307; EC 3.1.3.48]
* PRU_1331: chain length determinant family protein [K16692; EC 2.7.10.3]
* PRU_1781: chain length determinant family protein [K16692; EC 2.7.10.3]
* PRU_1368: UDP-N-acetylglucosamine 2-epimerase [K01791; EC 5.1.3.14]
* PRU_0012: putative pectinesterase [K01051; EC 3.1.1.11]
* PRU_1101: putative pectinesterase [K01051; EC 3.1.1.11]
* PRU_2516: cellulase [K01179; EC 3.2.1.4]
* PRU_1856: glycosyl hydrolase, family 5 [K01179; EC 3.2.1.4]
* PRU_2222: cellulase domain protein [K01179; EC 3.2.1.4]
* PRU_2231: endo-1,4-beta-xylanase/cellulase [K01179; EC 3.2.1.4]
* PRU_2159: RNA polymerase sigma-70 factor, ECF family [K23514]
